L-arginine biosynthesis in Marinobacter confluentis

Class: Amino-acid biosynthesis. Proteins placed by automatic annotation (unreviewed entries).

Sub-pathway: N(2)-acetyl-L-ornithine from L-glutamate
Step 1 of 4: amino-acid N-acetyltransferase (EC 2.3.1.1). Genes: argA (E5Q11_13355, A0A4Z1BZ00)
  L-glutamate + acetyl-CoA = N-acetyl-L-glutamate + CoA + H(+) [RHEA:24292]
Step 1 of 4: amino-acid N-acetyltransferase (EC 2.3.1.1); glutamate N-acetyltransferase (EC 2.3.1.35). Genes: argJ (E5Q11_16420, A0A4Z1C0A0)
  L-glutamate + acetyl-CoA = N-acetyl-L-glutamate + CoA + H(+) [RHEA:24292]
  N(2)-acetyl-L-ornithine + L-glutamate = N-acetyl-L-glutamate + L-ornithine [RHEA:15349]
Step 2 of 4: acetylglutamate kinase (EC 2.7.2.8). Genes: argB (E5Q11_13370, A0A4Z1BAB4)
  N-acetyl-L-glutamate + ATP = N-acetyl-L-glutamyl 5-phosphate + ADP [RHEA:14629]
Step 3 of 4: N-acetyl-gamma-glutamyl-phosphate reductase (EC 1.2.1.38). Genes: argC (E5Q11_16205, A0A4Z1BUY0)
  N-acetyl-L-glutamate 5-semialdehyde + phosphate + NADP(+) = N-acetyl-L-glutamyl 5-phosphate + NADPH + H(+) [RHEA:21588]
Step 4 of 4: acetylornithine transaminase (EC 2.6.1.11). Genes: argD (E5Q11_09620, A0A4Z1C2Z1)
  N(2)-acetyl-L-ornithine + 2-oxoglutarate = N-acetyl-L-glutamate 5-semialdehyde + L-glutamate [RHEA:18049]

Sub-pathway: carbamoyl phosphate from bicarbonate
Step 1 of 1: carbamoyl-phosphate synthase (glutamine-hydrolyzing) (EC 6.3.5.5). Genes: carA (E5Q11_09840, A0A4Z1C5H5)
  hydrogencarbonate + L-glutamine + 2 ATP + H2O = carbamoyl phosphate + L-glutamate + 2 ADP + phosphate + 2 H(+) [RHEA:18633]
  L-glutamine + H2O = L-glutamate + NH4(+) [RHEA:15889]
Step 1 of 1: carbamoyl-phosphate synthase (glutamine-hydrolyzing) (EC 6.3.5.5); carbamoyl-phosphate synthase (ammonia) (EC 6.3.4.16). Genes: carB (E5Q11_09835, A0A4Z1BTL3)
  hydrogencarbonate + L-glutamine + 2 ATP + H2O = carbamoyl phosphate + L-glutamate + 2 ADP + phosphate + 2 H(+) [RHEA:18633]
  hydrogencarbonate + NH4(+) + 2 ATP = carbamoyl phosphate + 2 ADP + phosphate + 2 H(+) [RHEA:18029]

Sub-pathway: L-arginine from L-ornithine and carbamoyl phosphate
Step 2 of 3: argininosuccinate synthase (EC 6.3.4.5). Genes: argG (E5Q11_06290, A0A4Z1C9A1)
  L-citrulline + L-aspartate + ATP = 2-(N(omega)-L-arginino)succinate + AMP + diphosphate + H(+) [RHEA:10932]
Step 3 of 3: argininosuccinate lyase (EC 4.3.2.1). Genes: argH (E5Q11_16800, A0A4Z1BXP4)
  2-(N(omega)-L-arginino)succinate = fumarate + L-arginine [RHEA:24020]
